GDP-L-fucose biosynthesis via de novo pathway in Inmirania thermothiophila

Class: Nucleotide-sugar biosynthesis. Proteins placed by automatic annotation (unreviewed entries).

Sub-pathway: GDP-L-fucose from GDP-alpha-D-mannose
Step 2 of 2: GDP-L-fucose synthase (EC 1.1.1.271). Genes: fcl (EDC57_1060, A0A3N1Y8L8)
  GDP-beta-L-fucose + NADP(+) = GDP-4-dehydro-alpha-D-rhamnose + NADPH + H(+) [RHEA:18885]
